Target: Eeig2
Organism: Mus musculus (translated from human by orthology)
Evidence: text mining, prediction, high-throughput screens or automatic expansion of pathway diagrams; not curated as such by hand
Identifier: E9Q4R1

Text-mined or predicted regulation:
Tp53 (Cellular tumor antigen p53) regulates transcription of Eeig2 [PAZAR, DoRothEA confidence D; PMID 21394211]
Transcription factors without a cited paper, each regulates transcription of Eeig2: Cebpa, Ctcf, E2f1, Egr1, Fos, Foxa1, Gata2, Gata3, Hnf4a, Mitf, Stat1, Tal1, Tfap2c [PAZAR, DoRothEA confidence D]; Ep300, Rad21 [ENCODE-proximal]; Esr1, Ets1, Runx1 [ARACNe-GTEx, PAZAR, DoRothEA confidence D]; Mbd3 [ReMap, DoRothEA confidence D]